Cobalamine/B12 biosynthesis in Rhizorhabdus dicambivorans Ndbn-20

Genome GCF_002355275.1 (Alphaproteobacteria); 5 of 24 orthologous groups present.

- CysG, Uroporphyrinogen-III C-methyltransferase (COG0007; EC 2.1.1.107): CMV14_RS06510 (WP_066960913.1, 265 aa), CMV14_RS09505 (WP_066967048.1, 260 aa)
- CobT2, Cobalamin biosynthesis cobaltochelatase CobT subunit (COG4547; EC 6.6.1.2): CMV14_RS22070 (WP_066965638.1, 612 aa)
- PduO, Cob(II)alamin adenosyltransferase (COG2096; EC 2.5.1.17): CMV14_RS02785 (WP_066969562.1, 191 aa)
- CobQ, Cobyric acid synthase (COG1492; EC 6.3.5.10): CMV14_RS21485 (WP_066965916.1, 485 aa)
- CobY, GTP:adenosylcobinamide-phosphate guanylyltransferase (COG2266; EC 2.7.7.62): CMV14_RS08390 (WP_238147231.1, 283 aa)
Not found in this genome: CobF (COG2243), CobJ (COG1010), CobM (COG2875), CobK (COG2099), CobL (COG2241), CobL (COG2242), CobH (COG2082), CobB (COG1797), CobN (COG1429), BtuR (COG2109), CbiB (COG1270), CobU (COG2087), CobS (COG0368), CbiK (COG4822), SirB (COG2138), CbiG (COG2073), CbiD (COG1903), CobT (COG2038), CbiZ (COG1865)
